Organism: Secale cereale
Source: MapMan bin assignment (PLAZA 5.0)

Genes assigned to this bin (3):
- GWHGASIY010907
- GWHGASIY016397
- GWHGASIY028783

MapMan bin: RNA processing > organelle machinery > RNA modification > C-to-U RNA editing > PPR-type RNA editing factor activities > RNA editing factor (MEF10)
Identifier: 16.11.3.3.4.8
Parent bin: RNA processing > organelle machinery > RNA modification > C-to-U RNA editing > PPR-type RNA editing factor activities
